Pathway: Glycerophospholipid metabolism - Tetragenococcus koreensis
KEGG pathway tkr00564
Organism: Tetragenococcus koreensis (Prokaryotes > Bacteria > Bacilli > Tetragenococcus)
Genes are placed on KEGG's reference pathway by orthology. The organism may not use every step.
Class: Metabolism > Lipid metabolism

Reactions
Phosphatidate => CDP-diacylglycerol. CTP + Phosphatidate <=> Diphosphate + CDP-diacylglycerol (R01799, EC 2.7.7.41). Catalysed by phosphatidate cytidylyltransferase: C7K43_01340.
1,2-Diacyl-sn-glycerol => Phosphatidate. ATP + 1,2-Diacyl-sn-glycerol <=> ADP + Phosphatidate (R02240, EC 2.7.1.107). Catalysed by diacylglycerol kinase (ATP): C7K43_03585.
sn-Glycero-3-phosphocholine => sn-Glycerol 3-phosphate + Choline. sn-Glycero-3-phosphocholine + H2O <=> Choline + sn-Glycerol 3-phosphate (R01030, EC 3.1.4.46). Catalysed by glycerophosphoryl diester phosphodiesterase: C7K43_04730, C7K43_06300.
sn-Glycerol 3-phosphate <=> Glycerone phosphate. sn-Glycerol 3-phosphate + NAD+ <=> Glycerone phosphate + NADH + H+ (R00842, EC 1.1.1.94). Catalysed by glycerol-3-phosphate dehydrogenase (NAD(P)+): C7K43_05045.
1-Acyl-sn-glycerol 3-phosphate => Phosphatidate. Phosphatidate + CoA <=> 1-Acyl-sn-glycerol 3-phosphate + Acyl-CoA (R02241, EC 2.3.1.51). Catalysed by 1-acyl-sn-glycerol-3-phosphate acyltransferase: C7K43_06510.
sn-Glycerol 3-phosphate <=> Glycerone phosphate. sn-Glycerol 3-phosphate + NADP+ <=> Glycerone phosphate + NADPH + H+ (R00844, EC 1.1.1.94). Catalysed by glycerol-3-phosphate dehydrogenase (NAD(P)+): C7K43_05045.
sn-Glycerol 3-phosphate <=> Glycerone phosphate. sn-Glycerol 3-phosphate + Oxygen <=> Glycerone phosphate + Hydrogen peroxide (R00846, EC 1.1.3.21). Catalysed by alpha-glycerophosphate oxidase: glpO (C7K43_04465).
sn-Glycerol 3-phosphate => CDP-glycerol. CTP + sn-Glycerol 3-phosphate <=> Diphosphate + CDP-glycerol (R00856, EC 2.7.7.39). Catalysed by glycerol-3-phosphate cytidylyltransferase: tagD (C7K43_04240).
sn-Glycerol 3-phosphate => 1-Acyl-sn-glycerol 3-phosphate. Acyl phosphate + sn-Glycerol 3-phosphate <=> 1-Acyl-sn-glycerol 3-phosphate + Orthophosphate (R12241, EC 2.3.1.275). Catalysed by acyl phosphate:glycerol-3-phosphate acyltransferase: C7K43_04105.
sn-Glycero-3-phosphoethanolamine => Ethanolamine + sn-Glycerol 3-phosphate. sn-Glycero-3-phosphoethanolamine + H2O <=> Ethanolamine + sn-Glycerol 3-phosphate (R01470, EC 3.1.4.46). Catalysed by glycerophosphoryl diester phosphodiesterase: C7K43_04730, C7K43_06300.
CDP-diacylglycerol => Phosphatidylglycerophosphate. CDP-diacylglycerol + sn-Glycerol 3-phosphate <=> CMP + Phosphatidylglycerophosphate (R01801, EC 2.7.8.5). Catalysed by CDP-diacylglycerol---glycerol-3-phosphate 3-phosphatidyltransferase: pgsA (C7K43_10345).
Phosphatidylglycerol => Cardiolipin. 2 Phosphatidylglycerol <=> Cardiolipin + Glycerol (R07390, EC 2.7.8.-). Catalysed by cardiolipin synthase A/B: cls (C7K43_03105).
